One subsystem of Gut microbiome atlas model msp_0737, a genome-scale metabolic model of unclassified Clostridiales Family XIII. Incertae Sedis (metagenomic species pangenome msp_0737): 8 reactions.
The model file names no subsystems; reactions are grouped by the subsystem or pathway that their identifiers have in BiGG, VMH, KEGG or MetaCyc, so a group may be only a fragment of its pathway.

- ATP + Ala-Ala + UDP-N-acetylmuramoyl-L-alanyl-D-glutamyl-L-lysine -> ADP + Phosphate + H+ + UDP-N-acetylmuramoyl-L-alanyl-D-glutamyl-L-lysyl-D-alanyl-D-alanine in the cytosol. UDP-N-acetylmuramoyl-L-alanyl-D-glutamyl-L-lysine:alanyl-D-alanine (EC 6.3.2.10), no gene assigned.
- ATP + Ala-Ala + UDP-N-acetylmuramoyl-L-alanyl-gamma-D-glutamyl-L-lysine -> ADP + Phosphate + H+ + UDPMurAc(oyl-L-Ala-D-gamma-Glu-L-Lys-D-Ala-D-Ala) in the cytosol. UDP-N-acetylmuramoyl-L-alanyl-D-glutamyl-L-lysine:alanyl-D-alanine (EC 6.3.2.10), no gene assigned.
- Undecaprenylphosphate + UDPMurAc(oyl-L-Ala-D-gamma-Glu-L-Lys-D-Ala-D-Ala) <-> UMP + MurAc(oyl-L-Ala-D-gamma-Glu-L-Lys-D-Ala-D-Ala)-diphospho- undecaprenol in the cytosol. UDPMurAc(oyl-L-Ala-D-gamma-Glu-L-Lys-D-Ala-D-Ala):undecaprenyl- (EC 2.7.8.13), no gene assigned.
- Undecaprenylphosphate + UDP-N-acetylmuramoyl-L-alanyl-D-glutamyl-6-carboxy-L-lysyl-D-alanyl- D-alanine <-> UMP + Undecaprenyl-diphospho-N-acetylmuramoyl-L-alanyl-D-glutamyl-meso-2-6-diaminopimeloyl-D-alanyl-D-alanine in the cytosol. UDPMurAc(oyl-L-Ala-D-gamma-Glu-L-Lys-D-Ala-D-Ala):undecaprenyl- (EC 2.7.8.13), no gene assigned.
- UDP-N-acetylglucosamine + Undecaprenyl-diphospho-N-acetylmuramoyl-L-alanyl-D-glutamyl-meso-2-6-diaminopimeloyl-D-alanyl-D-alanine <-> UDP + Undecaprenyl-diphospho-N-acetylmuramoyl--N-acetylglucosamine-L-ala-D-glu-meso-2-6-diaminopimeloyl-D-ala-D-ala in the cytosol. UDP-N-acetylglucosamine-N-acetylmuramyl-(pentapeptide)pyrophosphoryl-undecaprenol N-acetylglucosamine transferase (EC 2.4.1.227), no gene assigned.
- UDP-N-acetylglucosamine + MurAc(oyl-L-Ala-D-gamma-Glu-L-Lys-D-Ala-D-Ala)-diphospho- undecaprenol <-> UDP + Undecaprenyl-diphospho-N-acetylmuramoyl-(N-acetylglucosamine)-L-alanyl-gamma-D-glutamyl-L-lysyl-D-alanyl-D-alanine in the cytosol. UDP-N-acetylglucosamine-N-acetylmuramyl-(pentapeptide)pyrophosphoryl-undecaprenol N-acetylglucosamine transferase (EC 2.4.1.227), no gene assigned.
- ATP + NH3 + Undecaprenyl-diphospho-N-acetylmuramoyl-(N-acetylglucosamine)-L-alanyl-gamma-D-glutamyl-L-lysyl-D-alanyl-D-alanine -> ADP + Phosphate + H+ + Undecaprenyl-diphospho-N-acetylmuramoyl-(N-acetylglucosamine)-L-alanyl-D-isoglutaminyl-L-lysyl-D-alanyl-D-alanine in the cytosol. Undecaprenyl-diphospho-N-acetylmuramoyl-(N-acetylglucosamine)- (EC 6.3.1.2), no gene assigned.
- H2O + Bactoprenyl diphosphate -> Phosphate + H+ + Undecaprenylphosphate in the cytosol. Undecaprenyl-diphosphate phosphohydrolase (EC 3.6.1.27), no gene assigned.

Subsystem: Peptidoglycan biosynthesis